Minicystis-rosea (paromita98/RECONSTRUCTION-OF-GENOME-SCALE-METABOLIC-MODEL): NAD salvage pathway III (to nicotinamide riboside)
Organism: Minicystis rosea
17 reactions and 1 gene.

reaction | equation | compartment | EC | gene rule | PMID
NAD+ phosphohydrolase | H2O + NAD → 2 H+ + AMP + Nicotinamide ribonucleotide | cytosol | 3.6.1.22 | NZ_CP016211_1_2247476_2246742 | -
Nicotinamide ribonucleotide phosphohydrolase | H2O + Nicotinamide ribonucleotide → Phosphate + N-Ribosylnicotinamide | cytosol | 3.1.3.5 | - | -
Adenosine 5'-monophosphate phosphohydrolase | H2O + AMP → Phosphate + Adenosine | cytosol | 3.1.3.5 | - | -
Cytidine-5'-monophosphate phosphohydrolase | H2O + CMP → Phosphate + Cytidine | cytosol | 3.1.3.5 | - | -
Uridine 5'-monophosphate phosphohydrolase | H2O + UMP → Phosphate + Uridine | cytosol | 3.1.3.5 | - | -
Inosine 5'-monophosphate phosphohydrolase | H2O + IMP → Phosphate + Inosine | cytosol | 3.1.3.5 | - | -
Guanosine 5'-monophosphate phosphohydrolase | H2O + GMP → Phosphate + Guanosine | cytosol | 3.1.3.5 | - | -
Thymidylate 5'-phosphohydrolase | H2O + dTMP → Phosphate + Thymidine | cytosol | 3.1.3.5 | - | -
2'-Deoxycytidine 5'-monophosphate phosphohydrolase | H2O + dCMP → Phosphate + Deoxycytidine | cytosol | 3.1.3.5 | - | -
2'-Deoxyguanosine 5'-monophosphate phosphohydrolase | H2O + dGMP → Phosphate + Deoxyguanosine | cytosol | 3.1.3.5 | - | -
2'-Deoxyadenosine 5'-monophosphate phosphohydrolase | H2O + dAMP → Phosphate + Deoxyadenosine | cytosol | 3.1.3.5 | - | -
2'-Deoxyuridine 5'-monophosphate phosphohydrolase | H2O + dUMP → Phosphate + Deoxyuridine | cytosol | 3.1.3.5 | - | -
Xanthosine 5'-phosphate phosphohydrolase | H2O + XMP → Phosphate + Xanthosine | cytosol | 3.1.3.5 | - | -
Deamino-NAD+ nucleotidohydrolase | H2O + Deamido-NAD → 2 H+ + AMP + Nicotinate ribonucleotide | cytosol | 3.6.1.22 | NZ_CP016211_1_2247476_2246742 | -
Nicotinate D-ribonucleotide phosphohydrolase | H2O + Nicotinate ribonucleotide → Phosphate + Nicotinate D-ribonucleoside | cytosol | 3.1.3.5 | - | -
5'-ribonucleotide phosphohydrolase | H2O + 5'-Ribonucleotide → H+ + Phosphate + Ribonucleoside | cytosol | 3.1.3.5 | - | -
5'-nucleotidase (dIMP) | H2O + dIMP → Phosphate + Deoxyinosine | cytosol | 3.1.3.5 | - | -